One subsystem of EMBL GEMs Desulfovibrio litoralis DSM 11393, a genome-scale metabolic model of Desulfovibrio litoralis DSM 11393: 9 reactions and 10 genes.
The model file names no subsystems; reactions are grouped by the subsystem or pathway that their identifiers have in BiGG, VMH, KEGG or MetaCyc, so a group may be only a fragment of its pathway.

1. Histidinol-phosphatase, EC 3.1.3.15
   H2O + L-Histidinol phosphate → L-Histidinol + Phosphate  (cytosol)
   Genes: WP_072696926.1 or WP_072697607.1

2. Histidinol dehydrogenase, EC 1.1.1.23
   H2O + L-Histidinol + 2 NAD+ → 3 H+ + L-Histidine + 2 NADH  (cytosol)
   Genes: WP_072697501.1 or WP_072698049.1

3. Phosphoribosylpyrophosphate synthetase, EC 2.7.6.1
   ATP + Alpha-D-Ribose 5-phosphate ⇌ AMP + H+ + 5-Phospho-alpha-D-ribose 1-diphosphate  (cytosol)
   Genes: WP_072696332.1

4. ATP phosphoribosyltransferase, EC 2.4.2.17
   ATP + 5-Phospho-alpha-D-ribose 1-diphosphate → Diphosphate + 1-(5-Phosphoribosyl)-ATP  (cytosol)
   Genes: WP_072696422.1

5. Phosphoribosyl-ATP pyrophosphatase, EC 3.6.1.31
   H2O + 1-(5-Phosphoribosyl)-ATP → H+ + Diphosphate + 1-(5-Phosphoribosyl)-AMP  (cytosol)

6. Phosphoribosyl-AMP cyclohydrolase, EC 3.5.4.19
   H2O + 1-(5-Phosphoribosyl)-AMP → 1-(5-Phosphoribosyl)-5-[(5-phosphoribosylamino)methylideneamino]imidazole-4-carboxamide  (cytosol)
   Genes: WP_072696423.1

7. 1-(5-phosphoribosyl)-5-[(5-phosphoribosylamino)methylideneamino)imidazole-4-carboxamide isomerase, EC 5.3.1.16
   1-(5-Phosphoribosyl)-5-[(5-phosphoribosylamino)methylideneamino]imidazole-4-carboxamide ⇌ 5-[(5-phospho-1-deoxyribulos-1-ylamino)methylideneamino]-1-(5-phosphoribosyl)imidazole-4-carboxamide  (cytosol)
   Genes: WP_072696928.1

8. Imidazole-glycerol-3-phosphate synthase, EC 4.1.3.-
   L-Glutamine + 5-[(5-phospho-1-deoxyribulos-1-ylamino)methylideneamino]-1-(5-phosphoribosyl)imidazole-4-carboxamide → 5-Amino-1-(5-Phospho-D-ribosyl)imidazole-4-carboxamide + D-erythro-1-(Imidazol-4-yl)glycerol 3-phosphate + L-Glutamate + H+  (cytosol)
   Genes: WP_072697651.1 or (WP_072697651.1 and WP_072697652.1)

9. Imidazoleglycerol-phosphate dehydratase, EC 4.2.1.19
   D-erythro-1-(Imidazol-4-yl)glycerol 3-phosphate → H2O + 3-(Imidazol-4-yl)-2-oxopropyl phosphate  (cytosol)
   Genes: WP_072696926.1

Genes: WP_072696422.1, WP_072697501.1, WP_072698049.1, WP_072696926.1, WP_072697607.1, WP_072697651.1, WP_072697652.1, WP_072696423.1, WP_072696928.1, WP_072696332.1

Subsystem: Histidine metabolism